Organism: Chlamydomonas reinhardtii
Source: MapMan bin assignment (PLAZA 5.0)

Genes assigned to this bin (1):
- CHLRE_03g194450v5 (uncharacterized protein)

MapMan bin: Secondary metabolism > terpenoids > carotenoid biosynthesis > xanthophylls > neoxanthin biosynthesis cofactor (NXD1)
Identifier: 9.1.6.2.5
Parent bin: Secondary metabolism > terpenoids > carotenoid biosynthesis > xanthophylls
